One subsystem of EMBL GEMs Alloscardovia macacae UMA81212, a genome-scale metabolic model of Alloscardovia macacae UMA81212: 30 reactions and 4 genes.
The model file names no subsystems; reactions are grouped by the subsystem or pathway that their identifiers have in BiGG, VMH, KEGG or MetaCyc, so a group may be only a fragment of its pathway.

- 2-Acyl-sn-glycero-3-phosphoethanolamine (n-C12:0) + ATP + Dodecanoate (n-C12:0) -> AMP + Phosphatidylethanolamine (didodecanoyl, n-C12:0) + Diphosphate in the cytosol. 2-acyl-glycerophospho-ethanolamine acyltransferase (n-C12:0), no gene assigned.
- 2-Acyl-sn-glycero-3-phosphoethanolamine (n-C14:0) + ATP + Tetradecanoate (n-C14:0) -> AMP + Phosphatidylethanolamine (ditetradecanoyl, n-C14:0) + Diphosphate in the cytosol. 2-acyl-glycerophospho-ethanolamine acyltransferase (n-C14:0), no gene assigned.
- 2-Acyl-sn-glycero-3-phosphoethanolamine (n-C14:1) + ATP + Tetradecenoate (n-C14:1) -> AMP + Phosphatidylethanolamine (ditetradec-7-enoyl, n-C14:1) + Diphosphate in the cytosol. 2-acyl-glycerophospho-ethanolamine acyltransferase (n-C14:1), no gene assigned.
- 2-Acyl-sn-glycero-3-phosphoethanolamine (n-C16:0) + ATP + Hexadecanoate (n-C16:0) -> AMP + Phosphatidylethanolamine (dihexadecanoyl, n-C16:0) + Diphosphate in the cytosol. 2-acyl-glycerophospho-ethanolamine acyltransferase (n-C16:0) (EC 2.3.1.40), no gene assigned.
- 2-Acyl-sn-glycero-3-phosphoethanolamine (n-C16:1) + ATP + Hexadecenoate (n-C16:1) -> AMP + Phosphatidylethanolamine (dihexadec-9enoyl, n-C16:1) + Diphosphate in the cytosol. 2-acyl-glycerophospho-ethanolamine acyltransferase (n-C16:1), no gene assigned.
- 2-Acyl-sn-glycero-3-phosphoethanolamine (n-C18:0) + ATP + Octadecanoate (n-C18:0) -> AMP + Phosphatidylethanolamine (dioctadecanoyl, n-C18:0) + Diphosphate in the cytosol. 2-acyl-glycerophospho-ethanolamine acyltransferase (n-C18:0) (EC 2.3.1.40), no gene assigned.
- 2-Acyl-sn-glycero-3-phosphoethanolamine (n-C18:1) + ATP + Octadecenoate (n-C18:1) -> AMP + Phosphatidylethanolamine (dioctadec-11-enoyl, n-C18:1) + Diphosphate in the cytosol. 2-acyl-glycerophospho-ethanolamine acyltransferase (n-C18:1), no gene assigned.
- 1,2-Diacyl-sn-glycerol (dihexadecanoyl, n-C16:0) + ATP -> ADP + H+ + 1,2-dihexadecanoyl-sn-glycerol 3-phosphate in the cytosol. Diacylglycerol kinase (n-C16:0) (EC 2.7.1.107), encoded by WP_086106870.1.
- CTP + H+ + 1,2-dihexadecanoyl-sn-glycerol 3-phosphate -> CDP-1,2-dihexadecanoylglycerol + Diphosphate in the cytosol. CDP-diacylglycerol synthetase (n-C16:0) (EC 2.7.7.41), encoded by WP_086105938.1.
- CDP-1,2-dihexadecanoylglycerol + Myo-Inositol -> CMP + H+ + Phosphatidyl 1D myo inositol in the cytosol. CDPPT160, encoded by WP_086105805.1.
- Glycerol 3-phosphate + Nicotinamide adenine dinucleotide <-> Dihydroxyacetone phosphate + H+ + Nicotinamide adenine dinucleotide - reduced in the cytosol. Glycerol-3-phosphate dehydrogenase (NAD) (EC 1.1.1.94), encoded by WP_086106142.1.
- H2O + Phosphatidylethanolamine (didodecanoyl, n-C12:0) -> 2-Acyl-sn-glycero-3-phosphoethanolamine (n-C12:0) + Dodecanoate (n-C12:0) + H+ in the periplasm. Phospholipase A1 (phosphatidylethanolamine, n-C12:0) (periplasm), no gene assigned.
- H2O + Phosphatidylethanolamine (ditetradecanoyl, n-C14:0) -> 2-Acyl-sn-glycero-3-phosphoethanolamine (n-C14:0) + H+ + Tetradecanoate (n-C14:0) in the periplasm. Phospholipase A1 (phosphatidylethanolamine, n-C14:0) (periplasm), no gene assigned.
- H2O + Phosphatidylethanolamine (ditetradec-7-enoyl, n-C14:1) -> 2-Acyl-sn-glycero-3-phosphoethanolamine (n-C14:1) + H+ + Tetradecenoate (n-C14:1) in the periplasm. Phospholipase A1 (phosphatidylethanolamine, n-C14:1) (periplasm), no gene assigned.
- H2O + Phosphatidylethanolamine (dihexadecanoyl, n-C16:0) -> 2-Acyl-sn-glycero-3-phosphoethanolamine (n-C16:0) + H+ + Hexadecanoate (n-C16:0) in the periplasm. Phospholipase A1 (phosphatidylethanolamine, n-C16:0) (periplasm) (EC 3.1.1.32), no gene assigned.
- H2O + Phosphatidylethanolamine (dihexadec-9enoyl, n-C16:1) -> 2-Acyl-sn-glycero-3-phosphoethanolamine (n-C16:1) + H+ + Hexadecenoate (n-C16:1) in the periplasm. Phospholipase A1 (phosphatidylethanolamine, n-C16:1) (periplasm), no gene assigned.
- H2O + Phosphatidylethanolamine (dioctadecanoyl, n-C18:0) -> 2-Acyl-sn-glycero-3-phosphoethanolamine (n-C18:0) + H+ + Octadecanoate (n-C18:0) in the periplasm. Phospholipase A1 (phosphatidylethanolamine, n-C18:0) (periplasm) (EC 3.1.1.32), no gene assigned.
- H2O + Phosphatidylethanolamine (dioctadec-11-enoyl, n-C18:1) -> 2-Acyl-sn-glycero-3-phosphoethanolamine (n-C18:1) + H+ + Octadecenoate (n-C18:1) in the periplasm. Phospholipase A1 (phosphatidylethanolamine, n-C18:1) (periplasm), no gene assigned.
- 1,2-Diacyl-sn-glycerol (didodecanoyl, n-C12:0) + ATP -> ADP + H+ + 1,2-didodecanoyl-sn-glycerol 3-phosphate in the cytosol. Diacylglycerol kinase (n-C12:0), encoded by WP_086106870.1.
- H2O + 1,2-didodecanoyl-sn-glycerol 3-phosphate -> 1,2-Diacyl-sn-glycerol (didodecanoyl, n-C12:0) + Phosphate in the cytosol. Phosphatidate phosphatase (n-C12:0), no gene assigned.
- 1,2-Diacyl-sn-glycerol (ditetradecanoyl, n-C14:0) + ATP -> ADP + H+ + 1,2-ditetradecanoyl-sn-glycerol 3-phosphate in the cytosol. Diacylglycerol kinase (n-C14:0), encoded by WP_086106870.1.
- H2O + 1,2-ditetradecanoyl-sn-glycerol 3-phosphate -> 1,2-Diacyl-sn-glycerol (ditetradecanoyl, n-C14:0) + Phosphate in the cytosol. Phosphatidate phosphatase (n-C14:0), no gene assigned.
- 1,2-Diacyl-sn-glycerol (ditetradec-7-enoyl, n-C14:1) + ATP -> ADP + H+ + 1,2-ditetradec-7-enoyl-sn-glycerol 3-phosphate in the cytosol. Diacylglycerol kinase (n-C14:1), encoded by WP_086106870.1.
- H2O + 1,2-ditetradec-7-enoyl-sn-glycerol 3-phosphate -> 1,2-Diacyl-sn-glycerol (ditetradec-7-enoyl, n-C14:1) + Phosphate in the cytosol. Phosphatidate phosphatase (n-C14:1), no gene assigned.
- 1,2-Diacyl-sn-glycerol (dihexadec-9-enoyl, n-C16:1) + ATP -> ADP + H+ + 1,2-dihexadec-9-enoyl-sn-glycerol 3-phosphate in the cytosol. Diacylglycerol kinase (n-C16:1), encoded by WP_086106870.1.
- H2O + 1,2-dihexadec-9-enoyl-sn-glycerol 3-phosphate -> 1,2-Diacyl-sn-glycerol (dihexadec-9-enoyl, n-C16:1) + Phosphate in the cytosol. Phosphatidate phosphatase (n-C16:1), no gene assigned.
- 1,2-Diacyl-sn-glycerol (dioctadecanoyl, n-C18:0) + ATP -> ADP + H+ + 1,2-dioctadecanoyl-sn-glycerol 3-phosphate in the cytosol. Diacylglycerol kinase (n-C18:0), encoded by WP_086106870.1.
- H2O + 1,2-dioctadecanoyl-sn-glycerol 3-phosphate -> 1,2-Diacyl-sn-glycerol (dioctadecanoyl, n-C18:0) + Phosphate in the cytosol. Phosphatidate phosphatase (n-C18:0), no gene assigned.
- 1,2-Diacyl-sn-glycerol (dioctadec-11-enoyl, n-C18:1) + ATP -> ADP + H+ + 1,2-dioctadec-11-enoyl-sn-glycerol 3-phosphate in the cytosol. Diacylglycerol kinase (n-C18:1), encoded by WP_086106870.1.
- H2O + 1,2-dioctadec-11-enoyl-sn-glycerol 3-phosphate -> 1,2-Diacyl-sn-glycerol (dioctadec-11-enoyl, n-C18:1) + Phosphate in the cytosol. Phosphatidate phosphatase (n-C18:1), no gene assigned.

Genes: WP_086105805.1, WP_086106870.1, WP_086105938.1, WP_086106142.1

Subsystem: Glycerophospholipid metabolism